One subsystem of Path2Models BMID000000140835, a genome-scale metabolic model of Zea mays: 2 reactions and 2 genes.
The model assigns no subsystems; reactions are grouped by the KEGG pathway of their KEGG reaction, so a group may be only a fragment of its pathway. Arrows are two-way because the pipeline did not curate directions.

1. UDP-N-acetyl-D-glucosamine:N-acetyl-alpha-D-muramyl(oyl-L-Ala-gamma-D-Glu-L-Lys-D-Ala-D-Ala)-diphosphoundecaprenol 4-beta-N-acetylglucosaminlytransferase, EC 2.4.1.227
   H(+) + undecaprenyldiphosphonato-N-acetyl-(N-acetylglucosaminyl)muramoyl-L-alanyl-gamma-D-glutamyl-L-lysyl-D-alanyl-D-alanine + UDP <=> undecaprenyldiphosphonato-N-acetylmuramoyl-L-alanyl-D-gamma-glutamyl-L-lysyl-D-alanyl-D-alanine + UDP-N-acetyl-alpha-D-glucosamine(2-)  (intracellular)
   Genes: LOC100283509

2. UDPMurAc(oyl-L-Ala-D-gamma-Glu-L-Lys-D-Ala-D-Ala):undecaprenyl-phosphate phospho-N-acetylmuramoyl-pentapeptide-transferase, EC 2.7.8.13
   undecaprenyldiphosphonato-N-acetylmuramoyl-L-alanyl-D-gamma-glutamyl-L-lysyl-D-alanyl-D-alanine + UMP(2-) <=> UDP-N-acetyl-alpha-D-muramoyl-L-alanyl-gamma-D-glutamyl-L-lysyl-D-alanyl-D-alanine + ditrans,octacis-undecaprenyl phosphate  (intracellular)
   Genes: LOC100272783

Subsystem: Peptidoglycan biosynthesis